Tetrahydrofolate biosynthesis in Sinorhizobium terangae

Class: Cofactor biosynthesis. Proteins placed by automatic annotation (unreviewed entries).

Sub-pathway: 2-amino-4-hydroxy-6-hydroxymethyl-7,8-dihydropteridine diphosphate from 7,8-dihydroneopterin triphosphate
Step 3 of 4: dihydroneopterin aldolase (EC 4.1.2.25). Genes: folB (GHK62_20205, A0A6N7LIG1)
  7,8-dihydroneopterin = 6-hydroxymethyl-7,8-dihydropterin + glycolaldehyde [RHEA:10540]

Sub-pathway: 7,8-dihydrofolate from 2-amino-4-hydroxy-6-hydroxymethyl-7,8-dihydropteridine diphosphate and 4-aminobenzoate
Step 1 of 2: dihydropteroate synthase (EC 2.5.1.15). Genes: folP (GHK62_20200, A0A6N7LIH4)
  (7,8-dihydropterin-6-yl)methyl diphosphate + 4-aminobenzoate = 7,8-dihydropteroate + diphosphate [RHEA:19949]
Step 2 of 2: tetrahydrofolate synthase (EC 6.3.2.17). Genes: GHK62_18380 (A0A6N7LIF9)
  (6S)-5,6,7,8-tetrahydrofolyl-(gamma-L-Glu)(n) + L-glutamate + ATP = (6S)-5,6,7,8-tetrahydrofolyl-(gamma-L-Glu)(n+1) + ADP + phosphate + H(+) [RHEA:10580]

Sub-pathway: 5,6,7,8-tetrahydrofolate from 7,8-dihydrofolate
Step 1 of 1: dihydrofolate reductase (EC 1.5.1.3). Genes: GHK62_00705 (A0A6N7L7R1)
  (6S)-5,6,7,8-tetrahydrofolate + NADP(+) = 7,8-dihydrofolate + NADPH + H(+) [RHEA:15009]

Not placed at a step:
Other members. Genes: folK (GHK62_20210, A0A6N7LI52)
